EMBL GEMs Fluoribacter dumoffii NY 23: Exchange and demand reactions
Organism: Fluoribacter dumoffii NY 23
128 reactions.

Boundary reactions, extracellular space, both ways: D-Glucose; H2O; H+; 2-Oxobutanoate; 3,4-Dihydroxybenzoate; L-Leucine; 4-Hydroxybenzaldehyde; L-Alanine; Chloride; L-Arabinose; 4-Aminobutanoate; Acetoacetate; Acetaldehyde; Acetate; N-Acetylneuraminate; Phosphate; R Acetoin; Ammonium; Adenine; D-Alanyl-D-alanine; L-Asparagine; D-Alanine; L-Glutamine; Glycine; L-Serine; L-Threonine; L-Arginine; Allantoin; Fe3+; L-Lysine; Ornithine; L-Aspartate; Arsenite; Arsenate; Potassium; L-Proline; Butyrate (n-C4:0); Benzaldehyde; Benzoate; Calcium; 1,5-Diaminopentane; Magnesium; Mn2+; Co2+; Zinc; Formate; Oxalate; CO2; Core oligosaccharide lipid A; Cu2+; Cu+; O2; L-Glutamate; Diacetyl; Decanoate (n-C10:0); Dodecanoate (n-C12:0); D-Serine; Phosphoethanolamine KDO(2)-lipid (A); D-Galacturonate; Hexadecanoate (n-C16:0); Hexadecenoate (n-C16:1); Octadecanoate (n-C18:0); Octadecenoate (n-C18:1); Tetradecanoate (n-C14:0); Ethanolamine; Ethanol; H2; Fe2+; Sn-Glycero-3-phosphocholine; Glycerophosphoglycerol; Sn-Glycero-3-phospho-1-inositol; Glycerophosphoserine; D-Galactose; Reduced glutathione; D-Glucarate; D-Glucuronate; Glycerol 3-phosphate; Glycine betaine; Glycerol 2-phosphate; Glycerol; Oxidized glutathione; Hydrogen peroxide; Guanine; Hydrogen sulfide; L-Histidine; 4-Hydroxyphenylacetate; 3-(3-hydroxy-phenyl)propionate; Hypoxanthine; Hexanoate (n-C6:0); Taurine; Isobutyrate; Isocitrate; L-Isoleucine; Myo-Inositol; KDO(2)-lipid IV(A); Lactose; KDO(2)-lipid (A); Hepta-acylated core oligosaccharide lipid A (E. coli); Hepta-acylated KDO(2)-lipid (A); L-Methionine; Methanesulfonate; Nitrous oxide; Nitrite; Nitrate; Nitric oxide; Octanoate (n-C8:0); Phthiocerol dimycocerosate A (Mtb); Propionate (n-C3:0); L-Prolinylglycine; Putrescine; Pyruvate; Sulfate; L-Tyrosine; L-Valine; Spermidine; Sulfite; Sulfur; Toluene; Trehalose; Thiosulfate; Tetradecenoate (n-C14:1); Xanthine.

Boundary reactions, cytosol, leaves the system: 2-Octaprenyl-6-hydroxyphenol; 4-Hydroxy-benzyl alcohol; 5'-deoxyribose; Aminoacetaldehyde; Heme O; Lipoate (protein bound).